Protein homeostasis > proteolysis > metallopeptidase activities > carboxypeptidase activities > M14-class carboxypeptidase
Arabidopsis thaliana, MapMan bin assignment (PLAZA 5.0)

Identifier: 19.4.5.7.1
Parent bin: Protein homeostasis > proteolysis > metallopeptidase activities > carboxypeptidase activities

Genes assigned to this bin (1):
- AT5G42320 (Zn-dependent exopeptidases superfamily protein)
